EMBL GEMs Sulfitobacter mediterraneus KCTC 32188: Anaplerotic Reactions
Organism: Sulfitobacter mediterraneus KCTC 32188
5 reactions and 7 genes.
The model file names no subsystems; reactions are grouped by the subsystem or pathway that their identifiers have in BiGG, VMH, KEGG or MetaCyc, so a group may be only a fragment of its pathway.

1. Malate synthase (MALS), EC 2.3.3.9
   Acetyl-CoA + Glyoxylate + H2O → CoA + H+ + L-Malate  (cytosol)
   Genes: WP_025048897.1

2. Malic enzyme (NADP) (ME2), EC 1.1.1.40
   L-Malate + NADP+ → CO2 + NADPH + Pyruvate  (cytosol)
   Genes: WP_025047421.1 or WP_025047843.1

3. Inorganic diphosphatase (PPA), EC 3.6.1.1
   H2O + Diphosphate → H+ + 2 Phosphate  (cytosol)
   Genes: WP_025047717.1 or WP_025047890.1 or WP_025048979.1

4. Inorganic triphosphatase (PPA2), EC 3.6.1.25
   H2O + Inorganic triphosphate → H+ + Phosphate + Diphosphate  (cytosol)
   Genes: WP_025047717.1 or WP_025048979.1

5. Phosphoenolpyruvate carboxykinase (PPCK), EC 4.1.1.49
   ATP + Oxaloacetate → ADP + CO2 + Phosphoenolpyruvate  (cytosol)
   Genes: JNX02_RS10955

Genes: WP_025048897.1, WP_025047421.1, WP_025047843.1, WP_025047717.1, WP_025047890.1, WP_025048979.1, JNX02_RS10955